Pathway: Mycolic acid biosynthesis - Nitrosomonas eutropha
KEGG pathway net00074
Organism: Nitrosomonas eutropha (Prokaryotes > Bacteria > Betaproteobacteria > Nitrosomonas)
Projected from a reference pathway through KEGG orthologs, so not all of it need apply to this organism.
Class: Metabolism > Lipid metabolism

[Reactions]
  Malonyl-CoA + Acyl-carrier protein => Malonyl-[acyl-carrier protein]. Malonyl-CoA + Acyl-carrier protein <=> CoA + Malonyl-[acyl-carrier protein] (R01626, EC 2.3.1.39). Catalysed by [acyl-carrier-protein] S-malonyltransferase: Neut_0469.
  Apo-[acyl-carrier protein] => Acyl-carrier protein. CoA + Apo-[acyl-carrier protein] <=> Adenosine 3',5'-bisphosphate + Acyl-carrier protein (R01625, EC 2.7.8.7). Catalysed by holo-[acyl-carrier protein] synthase: Neut_1775.
